EMBL GEMs Ensifer aridi TW10: Tyrosine, Tryptophan, and Phenylalanine Metabolism
Organism: Ensifer aridi TW10
19 reactions and 28 genes.
The model file names no subsystems; reactions are grouped by the subsystem or pathway that their identifiers have in BiGG, VMH, KEGG or MetaCyc, so a group may be only a fragment of its pathway.

1. 3-deoxy-D-arabino-heptulosonate 7-phosphate synthetase, EC 2.5.1.54
   D-Erythrose 4-phosphate + H2O + Phosphoenolpyruvate -> 2-Dehydro-3-deoxy-D-arabino-heptonate 7-phosphate + Phosphate  (cytosol)
   Genes: WP_026613929.1

2. 3-dehydroquinate synthase, EC 4.2.3.4
   2-Dehydro-3-deoxy-D-arabino-heptonate 7-phosphate -> 3-Dehydroquinate + Phosphate  (cytosol)
   Genes: WP_026616338.1

3. 3-dehydroquinate dehydratase, irreversible, EC 4.2.1.10
   3-Dehydroquinate -> 3-Dehydroshikimate + H2O  (cytosol)
   Genes: WP_026612465.1 or WP_026617243.1

4. Shikimate dehydrogenase, EC 1.1.1.282
   3-Dehydroshikimate + H+ + NADPH <-> NADP+ + Shikimate  (cytosol)
   Genes: WP_026615288.1 or WP_026617241.1

5. Shikimate kinase, EC 2.7.1.71
   ATP + Shikimate -> ADP + H+ + Shikimate 5-phosphate  (cytosol)
   Genes: WP_026616339.1 or WP_077068199.1

6. 3-phosphoshikimate 1-carboxyvinyltransferase, EC 2.5.1.19
   Phosphoenolpyruvate + Shikimate 5-phosphate <-> 5-O-(1-Carboxyvinyl)-3-phosphoshikimate + Phosphate  (cytosol)
   Genes: WP_026613614.1

7. Chorismate synthase, EC 4.2.3.5
   5-O-(1-Carboxyvinyl)-3-phosphoshikimate -> Chorismate + Phosphate  (cytosol)
   Genes: WP_026612906.1

8. Anthranilate synthase, EC 4.1.3.27
   Chorismate + L-Glutamine -> Anthranilate + L-Glutamate + H+ + Pyruvate  (cytosol)

9. Anthranilate phosphoribosyltransferase, EC 2.4.2.18
   Anthranilate + 5-Phospho-alpha-D-ribose 1-diphosphate -> Diphosphate + N-(5-Phospho-D-ribosyl)anthranilate  (cytosol)
   Genes: WP_026614169.1

10. Phosphoribosylanthranilate isomerase (irreversible), EC 5.3.1.24
   N-(5-Phospho-D-ribosyl)anthranilate -> 1-(2-Carboxyphenylamino)-1-deoxy-D-ribulose 5-phosphate  (cytosol)
   Genes: WP_026615265.1

11. Indole-3-glycerol-phosphate synthase, EC 4.1.1.48
   1-(2-Carboxyphenylamino)-1-deoxy-D-ribulose 5-phosphate + H+ -> C'-(3-Indolyl)-glycerol 3-phosphate + CO2 + H2O  (cytosol)
   Genes: WP_026614170.1

12. Tryptophan synthase (indoleglycerol phosphate), EC 4.2.1.20
   C'-(3-Indolyl)-glycerol 3-phosphate + L-Serine -> Glyceraldehyde 3-phosphate + H2O + L-Tryptophan  (cytosol)
   Genes: WP_026615263.1 and WP_026615264.1

13. Tryptophan synthase (indoleglycerol phosphate), EC 4.2.1.20
   C'-(3-Indolyl)-glycerol 3-phosphate -> Glyceraldehyde 3-phosphate + Indole  (cytosol)
   Genes: WP_026615263.1

14. Tryptophan synthase (indole), EC 4.2.1.20
   Indole + L-Serine -> H2O + L-Tryptophan  (cytosol)
   Genes: WP_026615264.1

15. Phenylalanine transaminase, EC 2.6.1.9
   2-Oxoglutarate + L-Phenylalanine <-> L-Glutamate + Phenylpyruvate  (cytosol)
   Genes: WP_026612716.1 or WP_026612796.1 or WP_026613302.1 or WP_026613559.1 or WP_026613996.1 or WP_026615339.1 or WP_026616056.1 or WP_026616324.1 or WP_026617913.1 or WP_026618139.1

16. Tyrosine transaminase, EC 2.6.1.1, 2.6.1.5, 2.6.1.57
   2-Oxoglutarate + L-Tyrosine <-> 3-(4-Hydroxyphenyl)pyruvate + L-Glutamate  (cytosol)
   Genes: WP_026612716.1 or WP_026613302.1 or WP_026613559.1 or WP_026613996.1 or WP_026615339.1 or WP_026616056.1 or WP_026616324.1 or WP_026617913.1 or WP_026618139.1

17. Chorismate mutase, EC 5.4.99.5
   Chorismate -> Prephenate  (cytosol)
   Genes: WP_026615387.1

18. Prephenate dehydrogenase, EC 1.3.1.12
   NAD+ + Prephenate -> 3-(4-Hydroxyphenyl)pyruvate + CO2 + NADH  (cytosol)
   Genes: WP_026613614.1 or WP_026615387.1 or WP_026616323.1

19. Prephenate dehydratase, EC 4.2.1.91
   H+ + Prephenate -> CO2 + H2O + Phenylpyruvate  (cytosol)
   Genes: WP_026613642.1

Genes: WP_026614169.1, WP_026615387.1, WP_026612906.1, WP_026613929.1, WP_026616338.1, WP_026612465.1, WP_026617243.1, WP_026614170.1, WP_026612716.1, WP_026612796.1, WP_026613302.1, WP_026613559.1, WP_026613996.1, WP_026615339.1, WP_026616056.1, WP_026616324.1, WP_026617913.1, WP_026618139.1, WP_026613614.1, WP_026616323.1, WP_026613642.1, WP_026615265.1, WP_026615288.1, WP_026617241.1, WP_026616339.1, WP_077068199.1, WP_026615263.1, WP_026615264.1